# Pentose and glucuronate interconversions - Mycoplasmopsis glycophila
KEGG pathway mgly00040
Organism: Mycoplasmopsis glycophila (Prokaryotes > Bacteria > Mycoplasmatota > Mycoplasmopsis)
The steps and any description are KEGG's general ones. This genome's genes are matched to them by orthology.
Class: Metabolism > Carbohydrate metabolism

## Reactions
  3-Dehydro-L-gulonate 6-phosphate => L-Xylulose 5-phosphate. 3-Dehydro-L-gulonate 6-phosphate + H+ <=> L-Xylulose 5-phosphate + CO2 (R07125, EC 4.1.1.85). Catalysed by 3-dehydro-L-gulonate-6-phosphate decarboxylase: ulaD (NCTC10194_00458).
  D-Ribulose 5-phosphate <=> D-Xylulose 5-phosphate (R01529, EC 5.1.3.1). Catalysed by ribulose-phosphate 3-epimerase: alsE (NCTC10194_00282).
  L-Ribulose 5-phosphate <=> L-Xylulose 5-phosphate (R03244, EC 5.1.3.22). Catalysed by L-ribulose-5-phosphate 3-epimerase: ulaE (NCTC10194_00457).
  L-Ribulose 5-phosphate <=> D-Xylulose 5-phosphate (R05850, EC 5.1.3.4). Catalysed by L-ribulose-5-phosphate 4-epimerase: araD (NCTC10194_00456).
